A KEGG organism pathway
Organism: Arthrobacter jinronghuae (Prokaryotes > Bacteria > Actinomycetota > Arthrobacter)
Projected from a reference pathway through KEGG orthologs, so not all of it need apply to this organism.
Only part of this genome's gene assignments is listed here.

## Reactions
  Thiamin monophosphate => Thiamin diphosphate. ATP + Thiamin monophosphate <=> ADP + Thiamin diphosphate (R00617, EC 2.7.4.16). Catalysed by thiamine-monophosphate kinase: thiL (N2K98_11235).
  Thiamin monophosphate => Thiamine. Thiamin monophosphate + H2O <=> Thiamine + Orthophosphate (R02135, EC 3.1.3.100). Catalysed by ribosome biogenesis GTPase / thiamine phosphate phosphatase: N2K98_12010.
  Thiamin diphosphate => Thiamin monophosphate. Thiamin diphosphate + H2O <=> Thiamin monophosphate + Orthophosphate (R00615, EC 3.6.1.-). Catalysed by ribosome biogenesis GTPase / thiamine phosphate phosphatase: N2K98_12010.
  Thiamin diphosphate => Thiamin triphosphate. Thiamin diphosphate + ADP <=> Thiamin triphosphate + AMP (R11319, EC 2.7.4.3). Catalysed by adenylate kinase: N2K98_13260.
  D-Glyceraldehyde 3-phosphate + Pyruvate => 1-Deoxy-D-xylulose 5-phosphate. Pyruvate + D-Glyceraldehyde 3-phosphate <=> 1-Deoxy-D-xylulose 5-phosphate + CO2 (R05636, EC 2.2.1.7). Catalysed by 1-deoxy-D-xylulose-5-phosphate synthase: dxs (N2K98_07285).
  [Enzyme]-cysteine + L-Cysteine => [Enzyme]-S-sulfanylcysteine. [Enzyme]-cysteine + L-Cysteine <=> [Enzyme]-S-sulfanylcysteine + L-Alanine (R07460, EC 2.8.1.7). Catalysed by cysteine desulfurase: N2K98_12360.

This pathway is Thiamine metabolism - Arthrobacter jinronghuae.
KEGG pathway ajr00730
Class: Metabolism > Metabolism of cofactors and vitamins
